# Nicotinate and nicotinamide metabolism - Desulfovibrio piger
KEGG pathway dpg00760
Organism: Desulfovibrio piger (Prokaryotes > Bacteria > Thermodesulfobacteriota > Desulfovibrio)
Genes are placed on KEGG's reference pathway by orthology. The organism may not use every step.
Only part of this genome's gene assignments is listed here.
Class: Metabolism > Metabolism of cofactors and vitamins

Reactions:
  Nicotinate D-ribonucleotide => Nicotinate D-ribonucleoside. Nicotinate D-ribonucleotide + H2O <=> Nicotinate D-ribonucleoside + Orthophosphate (R03346, EC 3.1.3.5). Catalysed by 5'/3'-nucleotidase: DESPIGER_1837; 5'-nucleotidase / UDP-sugar diphosphatase: DESPIGER_0421.
  Nicotinate D-ribonucleoside <=> Nicotinate. Nicotinate D-ribonucleoside + Orthophosphate <=> Nicotinate + alpha-D-Ribose 1-phosphate + H+ (R02295, EC 2.4.2.1). Catalysed by purine-nucleoside phosphorylase: DESPIGER_2180.
  Deamino-NAD+ => Nicotinate D-ribonucleotide. Deamino-NAD+ + H2O <=> AMP + Nicotinate D-ribonucleotide (R03004, EC 3.6.1.9). Catalysed by nucleoside triphosphate diphosphatase: DESPIGER_1200.
  NAD+ => Nicotinamide D-ribonucleotide. NAD+ + H2O <=> AMP + Nicotinamide D-ribonucleotide (R00103, EC 3.6.1.9). Catalysed by nucleoside triphosphate diphosphatase: DESPIGER_1200.
  Nicotinamide D-ribonucleotide => Nicotinamide-beta-riboside. Nicotinamide D-ribonucleotide + H2O <=> Nicotinamide-beta-riboside + Orthophosphate (R02323, EC 3.1.3.5). Catalysed by 5'/3'-nucleotidase: DESPIGER_1837; 5'-nucleotidase / UDP-sugar diphosphatase: DESPIGER_0421.
  Nicotinamide-beta-riboside <=> Nicotinamide. Nicotinamide-beta-riboside + Orthophosphate <=> Nicotinamide + alpha-D-Ribose 1-phosphate (R02294, EC 2.4.2.1). Catalysed by purine-nucleoside phosphorylase: DESPIGER_2180.
